# Xylene degradation - Pseudomonas batumici
KEGG pathway pbam00622
Organism: Pseudomonas batumici (Prokaryotes > Bacteria > other Gammaproteobacteria > Pseudomonas)
Projected from a reference pathway through KEGG orthologs, so not all of it need apply to this organism.
Only part of this genome's gene assignments is listed here.
Class: Metabolism > Xenobiotics biodegradation and metabolism

## Reactions
Toluate => cis-1,2-Dihydroxy-4-methylcyclohexa-3,5-diene-1-carboxylate. Toluate + Oxygen + NADH + H+ <=> cis-1,2-Dihydroxy-4-methylcyclohexa-3,5-diene-1-carboxylate + NAD+ (R05290, EC 1.14.12.-). Catalysed by benzoate/toluate 1,2-dioxygenase subunit beta: benB (NUH87_02840); benzoate/toluate 1,2-dioxygenase reductase component: benC (NUH87_02835).
o-Toluate => 1,2-Dihydroxy-6-methylcyclohexa-3,5-dienecarboxylate. o-Toluate + Oxygen + NADH + H+ <=> 1,2-Dihydroxy-6-methylcyclohexa-3,5-dienecarboxylate + NAD+ (R05428, EC 1.14.12.-). Catalysed by benzoate/toluate 1,2-dioxygenase subunit beta: benB; benzoate/toluate 1,2-dioxygenase reductase component: benC.
m-Methylbenzoate => 1,6-Dihydroxy-5-methylcyclohexa-2,4-dienecarboxylate. m-Methylbenzoate + NADH + Oxygen + H+ <=> 1,6-Dihydroxy-5-methylcyclohexa-2,4-dienecarboxylate + NAD+ (R05665, EC 1.14.12.-). Catalysed by benzoate/toluate 1,2-dioxygenase subunit beta: benB; benzoate/toluate 1,2-dioxygenase reductase component: benC.
Toluate => cis-1,2-Dihydroxy-4-methylcyclohexa-3,5-diene-1-carboxylate. Toluate + Oxygen + NADPH + H+ <=> cis-1,2-Dihydroxy-4-methylcyclohexa-3,5-diene-1-carboxylate + NADP+ (R05291, EC 1.14.12.-). Catalysed by benzoate/toluate 1,2-dioxygenase subunit beta: benB; benzoate/toluate 1,2-dioxygenase reductase component: benC.

## Modules complete in this genome
Benzoate degradation, benzoate => catechol / methylbenzoate => methylcatechol (M00551)
